Type III secretion system in Rheinheimera mangrovi LHK132

Genome GCF_003990335.1 (Gammaproteobacteria); 7 of 37 orthologous groups present.

- FlgN, Flagellar biosynthesis/type III secretory pathway chaperone FlgN (COG3418): EK374_RS06990 (WP_127021405.1, 144 aa)
- MltE, Lytic murein transglycosylase or regulatory protein (may contain LysM/invasin domain), includes type III secretion system proteins IagB/IpgF/YsaH (COG0741): EK374_RS00080 (WP_127019016.1, 640 aa), EK374_RS14535 (WP_233280265.1, 207 aa), EK374_RS18800 (WP_127026066.1, 391 aa)
- SctL, Flagellar biosynthesis/Type III secretion system stator protein FliH/YscL/OrgB/HrpE, SctL family (COG1317): EK374_RS07310 (WP_127021527.1, 267 aa)
- SctN, Flagellar biosynthesis/Type III secretion system ATPase FliI/YscN/InvC/EscN, SctN family (COG1157): EK374_RS07315 (WP_127021529.1, 445 aa)
- SctQ, Flagellar biosynthesis/Type III secretion system protein FliN/YscQ/SpaO/HrcQ, SctQ family (COG1886): EK374_RS07340 (WP_127021539.1, 129 aa)
- YlqH, Type III secretion system substrate exporter, FlhB-like (COG2257): EK374_RS07995 (WP_127021778.1, 109 aa)
- YopM, Type III secretion system effector YopM, contains leucine-rich repeats (COG4886): EK374_RS16980 (WP_127025733.1, 428 aa)
Not found in this genome: LcrH (COG6021), LcrQ (COG6030), SctA (COG6009), SctB (COG6010), SctD (COG6011), SctE (COG5613), SctF (COG6012), SctG (COG3126), SctI (COG6013), SctJ (COG4669), SctK (COG6014), SctO (COG6015), SctP (COG6016), SctR (COG4790), SctS (COG4794), SctT (COG4791), SctU (COG4792), SctV (COG4789), SctW (COG6017), SycN (COG6023), TyeA (COG6024), YopE (COG6025), YopH (COG5599), YopP (COG6026), YopR (COG6028), YopT (COG6029), YscB (COG6020), YscE (COG6019), YscG (COG6018), YscX (COG6022)
